# Carbohydrate metabolism > nucleotide sugar biosynthesis > UDP-D-glucuronic acid biosynthesis > myo-inositol oxidation pathway (MIOP)

Organism: Oryza sativa Japonica Group
Source: MapMan bin assignment (MapMan store resource 541)

Carbohydrate metabolism > nucleotide sugar biosynthesis > UDP-D-glucuronic acid biosynthesis > myo-inositol oxidation pathway (MIOP) > myo-inositol oxygenase (1):
- LOC4341305 (probable inositol oxygenase)

Carbohydrate metabolism > nucleotide sugar biosynthesis > UDP-D-glucuronic acid biosynthesis > myo-inositol oxidation pathway (MIOP) > D-glucuronic acid kinase (1):
LOC4350084

Carbohydrate metabolism > nucleotide sugar biosynthesis > UDP-D-glucuronic acid biosynthesis > myo-inositol oxidation pathway (MIOP) > multifunctional UDP-monosaccharide pyrophosphorylase (1):
LOC4341967

Identifier: 3.13.3.2
Parent bin: Carbohydrate metabolism > nucleotide sugar biosynthesis > UDP-D-glucuronic acid biosynthesis
Child terms with annotated genes: Carbohydrate metabolism > nucleotide sugar biosynthesis > UDP-D-glucuronic acid biosynthesis > myo-inositol oxidation pathway (MIOP) > myo-inositol oxygenase (1); Carbohydrate metabolism > nucleotide sugar biosynthesis > UDP-D-glucuronic acid biosynthesis > myo-inositol oxidation pathway (MIOP) > D-glucuronic acid kinase (1); Carbohydrate metabolism > nucleotide sugar biosynthesis > UDP-D-glucuronic acid biosynthesis > myo-inositol oxidation pathway (MIOP) > multifunctional UDP-monosaccharide pyrophosphorylase (1)
